MapMan bin: Protein translocation > chloroplast > thylakoid membrane SRP insertion system > SRP43-SRP54 transit complex > component cpSRP54
Species: Cucumis sativus L.
Database: MapMan bin assignment (PLAZA 5.0)
Identifier: 23.1.7.3.2
Parent bin: Protein translocation > chloroplast > thylakoid membrane SRP insertion system > SRP43-SRP54 transit complex

Genes assigned to this bin (1):
- CsaV3_6G040720
